One subsystem of EMBL GEMs Pseudorhodobacter ferrugineus DSM 5888, a genome-scale metabolic model of Pseudorhodobacter ferrugineus DSM 5888: 23 reactions and 6 genes.
The model file names no subsystems; reactions are grouped by the subsystem or pathway that their identifiers have in BiGG, VMH, KEGG or MetaCyc, so a group may be only a fragment of its pathway.

reaction | equation | compartment | EC | gene rule | PMID
Ketogluconate transport via diffusion  extracellular to periplasm | 2-Dehydro-D-gluconate [extracellular space] ⇌ 2-Dehydro-D-gluconate [periplasm] | several | - | - | -
3-methylbutanoic acid transport via diffusion (extracellular to periplasm) | 3-Methylbutanoic acid [extracellular space] ⇌ 3-Methylbutanoic acid [periplasm] | several | - | WP_028914115.1 | -
3OXOADPt LPAREN ex RPAREN | 3-Oxoadipate [extracellular space] ⇌ 3-Oxoadipate [periplasm] | several | - | - | -
4-hydroxybenzaldehyde transport via diffusion (extracellular to periplasm) | 4-Hydroxybenzaldehyde [extracellular space] ⇌ 4-Hydroxybenzaldehyde [periplasm] | several | - | WP_028914115.1 | -
4-Hydroxybenzoate transport (extracellular) | 4-Hydroxybenzoate [extracellular space] ⇌ 4-Hydroxybenzoate [periplasm] | several | - | WP_028914115.1 | -
Adenosine transport via diffusion (extracellular to periplasm) | Adenosine [extracellular space] ⇌ Adenosine [periplasm] | several | - | - | -
Arsenate transporter (extracellular to periplasm) | Arsenate [extracellular space] ⇌ Arsenate [periplasm] | several | - | WP_028914115.1 | -
Benzaldehyde transport via diffusion (Extra-organism to periplasm) | Benzaldehyde [periplasm] ⇌ Benzaldehyde [extracellular space] | several | - | WP_028914115.1 | -
Benzoate transport via diffusion (extracellular to periplasm) | Benzoate [extracellular space] ⇌ Benzoate [periplasm] | several | - | WP_028914115.1 | -
Fe-enterobactin transport via ton system (extracellular) | Fe-enterobactin [extracellular space] + H+ [periplasm] → H+ [cytosol] + Fe-enterobactin [periplasm] | several | - | - | -
Guanine transport via diffusion (extracellular to periplasm) | Guanine [extracellular space] ⇌ Guanine [periplasm] | several | - | WP_028914115.1 | -
Bicarbonate transport via diffusion (extracellular to periplasm) | Bicarbonate [extracellular space] ⇌ Bicarbonate [periplasm] | several | - | - | -
4-hydroxyphenylacetate transport via diffusion (extracellular to periplasm) | 4-Hydroxyphenylacetate [extracellular space] ⇌ 4-Hydroxyphenylacetate [periplasm] | several | - | WP_028913612.1 | -
KDO(2)-lipid IV A transport via vector (periplasm to extracellular) | KDO(2)-lipid IV(A) [periplasm] → KDO(2)-lipid IV(A) [extracellular space] | several | - | - | -
Oxalate:Formate antiporter (extracellular to periplasm) | Oxalate [extracellular space] ⇌ Oxalate [periplasm] | several | - | WP_028914115.1 | -
Salmochelin S4 Fe III transport via ton system extracellular | H+ [periplasm] + Salmochelin-S4-Fe-III [extracellular space] → H+ [cytosol] + Salmochelin-S4-Fe-III [periplasm] | several | - | - | -
Toluene  outer membrane porin transport | Toluene [extracellular space] ⇌ Toluene [periplasm] | several | - | WP_028914115.1 | -
Uridine transport via diffusion (extracellular to periplasm) | Uridine [extracellular space] ⇌ Uridine [periplasm] | several | - | - | -
Vanillin transport via diffusion  extracellular to periplasm | Vanillin [extracellular space] ⇌ Vanillin [periplasm] | several | - | - | -
Novobiocin transport via diffusion (extracellular to periplasm) | Novobiocin [extracellular space] ⇌ Novobiocin [periplasm] | several | - | none (spontaneous) | -
Novobiocin transport via TolC system | H+ [periplasm] + Novobiocin [periplasm] → H+ [cytosol] + Novobiocin [extracellular space] | several | - | (WP_022702431.1 and WP_022703398.1 and WP_022704930.1) or (WP_022703398.1 and WP_022704930.1 and WP_022705119.1) | -
Rifampin transport via diffusion (extracellular to periplasm) | Rifampin [extracellular space] ⇌ Rifampin [periplasm] | several | - | none (spontaneous) | -
Rifampin transport via TolC system | H+ [periplasm] + Rifampin [periplasm] → H+ [cytosol] + Rifampin [extracellular space] | several | - | (WP_022702431.1 and WP_022703398.1 and WP_022704930.1) or (WP_022703398.1 and WP_022704930.1 and WP_022705119.1) | -

Subsystem: Transport, Outer Membrane